L-cysteine biosynthesis in Natrinema versiforme JCM 10478

Class: Amino-acid biosynthesis. Proteins placed by automatic annotation (unreviewed entries).

Sub-pathway: L-cysteine from L-serine
Step 1 of 2: serine O-acetyltransferase (EC 2.3.1.30). Genes: C489_14925 (L9XUU0)
  L-serine + acetyl-CoA = O-acetyl-L-serine + CoA [RHEA:24560]
